A KEGG organism pathway
Organism: Dermabacter vaginalis (Prokaryotes > Bacteria > Actinomycetota > Dermabacter)
Projected from a reference pathway through KEGG orthologs, so not all of it need apply to this organism.
Only part of this genome's gene assignments is listed here.

Reactions:
* 1D-myo-Inositol 3-phosphate => myo-Inositol. 1D-myo-Inositol 3-phosphate + H2O <=> myo-Inositol + Orthophosphate (R01187, EC 3.1.3.25). Catalysed by myo-inositol-1(or 4)-monophosphatase: DAD186_07120, DAD186_08890.
* Inositol 1-phosphate => myo-Inositol. Inositol 1-phosphate + H2O <=> myo-Inositol + Orthophosphate (R01185, EC 3.1.3.25). Catalysed by myo-inositol-1(or 4)-monophosphatase: DAD186_07120, DAD186_08890.
* myo-Inositol <=> 2,4,6/3,5-Pentahydroxycyclohexanone. myo-Inositol + NAD+ <=> 2,4,6/3,5-Pentahydroxycyclohexanone + NADH + H+ (R01183, EC 1.1.1.18). Catalysed by myo-inositol 2-dehydrogenase / D-chiro-inositol 1-dehydrogenase: DAD186_04390.
* Glycerone phosphate => D-Glyceraldehyde 3-phosphate. D-Glyceraldehyde 3-phosphate <=> Glycerone phosphate (R01015, EC 5.3.1.1). Catalysed by triosephosphate isomerase (TIM): DAD186_11400.
* myo-Inositol 4-phosphate => myo-Inositol. myo-Inositol 4-phosphate + H2O <=> myo-Inositol + Orthophosphate (R01186, EC 3.1.3.25). Catalysed by myo-inositol-1(or 4)-monophosphatase: DAD186_07120, DAD186_08890.
* 1D-chiro-Inositol <=> 1-Keto-D-chiro-inositol. 1D-chiro-Inositol + NAD+ <=> 1-Keto-D-chiro-inositol + NADH + H+ (R09951, EC 1.1.1.369). Catalysed by myo-inositol 2-dehydrogenase / D-chiro-inositol 1-dehydrogenase: DAD186_04390.

The pathway described above: Inositol phosphate metabolism - Dermabacter vaginalis
KEGG pathway dva00562
Class: Metabolism > Carbohydrate metabolism
